MapMan bin: Cellular respiration > tricarboxylic acid cycle > succinyl-CoA ligase heterodimer > subunit alpha
Species: Setaria viridis
Database: MapMan bin assignment (PLAZA 5.0)
Identifier: 2.3.5.1
Parent bin: Cellular respiration > tricarboxylic acid cycle > succinyl-CoA ligase heterodimer

Genes assigned to this bin (1):
- LOC117843668 (succinate--CoA ligase [ADP-forming] subunit alpha, mitochondrial)
